Vesicle trafficking > post-Golgi trafficking > coat protein recruiting > ARF-GTPase activation > class II ARF-GAP protein
Carpinus fangiana, MapMan bin assignment (PLAZA 5.0)

Identifier: 22.3.2.3.2
Parent bin: Vesicle trafficking > post-Golgi trafficking > coat protein recruiting > ARF-GTPase activation

Genes assigned to this bin (3):
- Cfa012442
- Cfa017417
- Cfa020507
